# Base excision repair - Lysobacter enzymogenes M497-1
KEGG pathway lem03410
Organism: Lysobacter enzymogenes M497-1 (Prokaryotes > Bacteria > other Gammaproteobacteria > Lysobacter)
The steps and any description are KEGG's general ones. This genome's genes are matched to them by orthology.
Class: Genetic Information Processing > Replication and repair

Genes:
* nth (LEN_1784): endonuclease III [K10773; EC 3.2.2.-, 4.2.99.18]
* ung (LEN_4548): uracil-DNA glycosylase [K03648; EC 3.2.2.27]
* mutY (LEN_1601): A/G-specific adenine glycosylase [K03575; EC 3.2.2.31]
* mutM (LEN_0357): formamidopyrimidine-DNA glycosylase [K10563; EC 3.2.2.23, 4.2.99.18]
* nei (LEN_2445): DNA-formamidopyrimidine glycosylase [K05522; EC 3.2.2.-, 4.2.99.18]
* LEN_3380: DNA-3-methyladenine glycosylase II [K01247; EC 3.2.2.21]
* alkA (LEN_3585): AraC family transcriptional regulator, regulatory protein of adaptative response/DNA-3-methyladenine glycosylase II [K13529; EC 3.2.2.21]
* tagA (LEN_3740): DNA-3-methyladenine glycosylase I [K01246; EC 3.2.2.20]
* LEN_4684: exodeoxyribonuclease III [K01142; EC 3.1.11.2]
* xthA (LEN_4767): exodeoxyribonuclease III [K01142; EC 3.1.11.2]
* polA (LEN_4568): DNA polymerase I [K02335; EC 2.7.7.7]
* recJ (LEN_2805): single-stranded-DNA-specific exonuclease RecJ [K07462; EC 3.1.-.-]
* ligA (LEN_2273): DNA ligase (NAD+) [K01972; EC 6.5.1.2]
